Betaine biosynthesis via choline pathway in Falsochrobactrum ovis

Class: Amine and polyamine biosynthesis. Proteins placed by automatic annotation (unreviewed entries).

Sub-pathway: betaine aldehyde from choline (cytochrome c reductase route)
Step 1 of 1: choline dehydrogenase (EC 1.1.99.1). Genes: C7374_101663 (A0A364K0G3)
  choline + A = betaine aldehyde + AH2 [RHEA:17433]

Sub-pathway: betaine from betaine aldehyde
Step 1 of 1: betaine-aldehyde dehydrogenase (EC 1.2.1.8). Genes: betB (C7374_101662, A0A364K048)
  betaine aldehyde + NAD(+) + H2O = glycine betaine + NADH + 2 H(+) [RHEA:15305]
  betaine aldehyde + NADP(+) + H2O = glycine betaine + NADPH + 2 H(+) [RHEA:30067]

Not placed at a step:
Other members. Genes: betI (C7374_101664, A0A364K097)
